# LOC104802442 targets

Organism: Tarenaya hassleriana
Source: PlantRegMap
Method: promoter scan with the factor's binding motif, no further support

Genes with the motif in their promoter (746):
LOC104798335, LOC104798336, LOC104798402, LOC104798447, LOC104798484, LOC104798485, LOC104798496, LOC104798553, LOC104798555, LOC104798589, LOC104798618, LOC104798656, LOC104798710, LOC104798764, LOC104798816, LOC104798831, LOC104798846, LOC104798886, LOC104798992, LOC104799030, LOC104799103, LOC104799123, LOC104799134, LOC104799184, LOC104799187,
LOC104799232, LOC104799299, LOC104799327, LOC104799354, LOC104799357, LOC104799368, LOC104799484, LOC104799487, LOC104799500, LOC104799548, LOC104799670, LOC104799675, LOC104799686, LOC104799779, LOC104799799, LOC104799840, LOC104799844, LOC104799874, LOC104799895, LOC104800012, LOC104800020, LOC104800031, LOC104800033, LOC104800095, LOC104800133,
LOC104800184, LOC104800264, LOC104800275, LOC104800331, LOC104800421, LOC104800424, LOC104800432, LOC104800509, LOC104800615, LOC104800633, LOC104800639, LOC104800705, LOC104800757, LOC104800780, LOC104800826, LOC104800877, LOC104800879, LOC104800936, LOC104800969, LOC104801015, LOC104801041, LOC104801136, LOC104801174, LOC104801208, LOC104801339,
LOC104801440, LOC104801443, LOC104801473, LOC104801475, LOC104801498, LOC104801543, LOC104801604, LOC104801623, LOC104801644, LOC104801649, LOC104801740, LOC104801801, LOC104801806, LOC104801823, LOC104801824, LOC104801873, LOC104801875, LOC104801876, LOC104801878, LOC104801910, LOC104801950, LOC104802014, LOC104802022, LOC104802046, LOC104802085,
LOC104802101, LOC104802134, LOC104802167, LOC104802177, LOC104802178, LOC104802215, LOC104802270, LOC104802312, LOC104802347, LOC104802366, LOC104802368, LOC104802404, LOC104802457, LOC104802628, LOC104802665, LOC104802706, LOC104802731, LOC104802750, LOC104802775, LOC104802829, LOC104802849, LOC104802901, LOC104802914, LOC104802945, LOC104802999,
LOC104803031, LOC104803034, LOC104803085, LOC104803216, LOC104803230, LOC104803284, LOC104803407, LOC104803413, LOC104803522, LOC104803629, LOC104803648, LOC104803650, LOC104803762, LOC104803763, LOC104803889, LOC104803891, LOC104803911, LOC104803959, LOC104803960, LOC104803963, LOC104803970, LOC104803977, LOC104803982, LOC104804031, LOC104804089,
LOC104804110, LOC104804190, LOC104804215, LOC104804229, LOC104804265, LOC104804292, LOC104804319, LOC104804353, LOC104804357, LOC104804385, LOC104804429, LOC104804432, LOC104804453, LOC104804500, LOC104804520, LOC104804621, LOC104804638, LOC104804658, LOC104804755, LOC104804853, LOC104804856, LOC104804866, LOC104804899, LOC104804963, LOC104804999,
LOC104805151, LOC104805152, LOC104805269, LOC104805347, LOC104805469, LOC104805470, LOC104805550, LOC104805553, LOC104805581, LOC104805700, LOC104805717, LOC104805718, LOC104805802, LOC104805819, LOC104805951, LOC104805952, LOC104805965, LOC104805983, LOC104806031, LOC104806041, LOC104806052, LOC104806058, LOC104806090, LOC104806100, LOC104806150,
LOC104806201, LOC104806211, LOC104806266, LOC104806345, LOC104806455, LOC104806463, LOC104806489, LOC104806509, LOC104806626, LOC104806660, LOC104806692, LOC104806717, LOC104806790, LOC104806802, LOC104806844, LOC104806918, LOC104806988, LOC104806999, LOC104807012, LOC104807027, LOC104807029, LOC104807111, LOC104807142, LOC104807218, LOC104807269,
LOC104807336, LOC104807492, LOC104807493, LOC104807495, LOC104807529, LOC104807633, LOC104807664, LOC104807665, LOC104807680, LOC104807700, LOC104807836, LOC104807855, LOC104807897, LOC104807906, LOC104807907, LOC104807930, LOC104807968, LOC104807970, LOC104807982, LOC104808070, LOC104808243, LOC104808245, LOC104808285, LOC104808321, LOC104808333,
LOC104808428, LOC104808444, LOC104808489, LOC104808500, LOC104808545, LOC104808556, LOC104808575, LOC104808607, LOC104808643, LOC104808644, LOC104808668, LOC104808740, LOC104808768, LOC104808832, LOC104808872, LOC104808895, LOC104808948, LOC104808971, LOC104809027, LOC104809041, LOC104809044, LOC104809093, LOC104809226, LOC104809229, LOC104809233,
LOC104809247, LOC104809290, LOC104809326, LOC104809332, LOC104809418, LOC104809437, LOC104809443, LOC104809444, LOC104809526, LOC104809551, LOC104809554, LOC104809587, LOC104809605, LOC104809628, LOC104809635, LOC104809669, LOC104809672, LOC104809696, LOC104809702, LOC104809767, LOC104809768, LOC104809818, LOC104809856, LOC104809857, LOC104809858,
LOC104809864, LOC104809897, LOC104810098, LOC104810150, LOC104810156, LOC104810160, LOC104810180, LOC104810186, LOC104810219, LOC104810234, LOC104810298, LOC104810324, LOC104810369, LOC104810374, LOC104810397, LOC104810486, LOC104810495, LOC104810550, LOC104810580, LOC104810581, LOC104810603, LOC104810638, LOC104810655, LOC104810665, LOC104810771,
LOC104810774, LOC104810786, LOC104810925, LOC104810926, LOC104811008, LOC104811024, LOC104811037, LOC104811051, LOC104811093, LOC104811120, LOC104811205, LOC104811265, LOC104811267, LOC104811286, LOC104811297, LOC104811303, LOC104811335, LOC104811339, LOC104811407, LOC104811450, LOC104811451, LOC104811469, LOC104811515, LOC104811540, LOC104811568,
LOC104811574, LOC104811618, LOC104811619, LOC104811627, LOC104811678, LOC104811734, LOC104811951, LOC104811960, LOC104811961, LOC104812060, LOC104812126, LOC104812204, LOC104812229, LOC104812288, LOC104812364, LOC104812366, LOC104812385, LOC104812401, LOC104812439, LOC104812486, LOC104812494, LOC104812495, LOC104812502, LOC104812538, LOC104812610,
LOC104812613, LOC104812621, LOC104812631, LOC104812710, LOC104812713, LOC104812731, LOC104812735, LOC104812785, LOC104812813, LOC104812831, LOC104812839, LOC104812953, LOC104813078, LOC104813083, LOC104813089, LOC104813116, LOC104813122, LOC104813139, LOC104813201, LOC104813232, LOC104813337, LOC104813361, LOC104813457, LOC104813466, LOC104813469,
LOC104813491, LOC104813505, LOC104813509, LOC104813512, LOC104813554, LOC104813599, LOC104813628, LOC104813746, LOC104813816, LOC104813821, LOC104813947, LOC104813972, LOC104813983, LOC104814065, LOC104814067, LOC104814081, LOC104814090, LOC104814106, LOC104814123, LOC104814128, LOC104814197, LOC104814345, LOC104814353, LOC104814358, LOC104814374,
LOC104814395, LOC104814396, LOC104814397, LOC104814410, LOC104814411, LOC104814412, LOC104814425, LOC104814436, LOC104814482, LOC104814491, LOC104814542, LOC104814743, LOC104814786, LOC104814835, LOC104814840, LOC104814844, LOC104814846, LOC104814944, LOC104815029, LOC104815058, LOC104815119, LOC104815204, LOC104815268, LOC104815405, LOC104815420,
LOC104815423, LOC104815435, LOC104815439, LOC104815524, LOC104815530, LOC104815589, LOC104815714, LOC104815746, LOC104815758, LOC104816063, LOC104816065, LOC104816073, LOC104816187, LOC104816239, LOC104816240, LOC104816283, LOC104816287, LOC104816340, LOC104816357, LOC104816428, LOC104816456, LOC104816469, LOC104816477, LOC104816501, LOC104816539,
LOC104816576, LOC104816605, LOC104816610, LOC104816621, LOC104816636, LOC104816739, LOC104816799, LOC104816833, LOC104816892, LOC104816956, LOC104816972, LOC104816986, LOC104817030, LOC104817078, LOC104817118, LOC104817195, LOC104817196, LOC104817230, LOC104817272, LOC104817300, LOC104817316, LOC104817444, LOC104817510, LOC104817512, LOC104817679,
LOC104817762, LOC104817828, LOC104817853, LOC104817910, LOC104817996, LOC104818007, LOC104818031, LOC104818041, LOC104818043, LOC104818050, LOC104818085, LOC104818173, LOC104818178, LOC104818216, LOC104818219, LOC104818220, LOC104818292, LOC104818305, LOC104818470, LOC104818475, LOC104818520, LOC104818575, LOC104818712, LOC104818832, LOC104818857,
LOC104818875, LOC104818977, LOC104818991, LOC104819005, LOC104819024, LOC104819029, LOC104819033, LOC104819058, LOC104819064, LOC104819218, LOC104819298, LOC104819339, LOC104819343, LOC104819427, LOC104819428, LOC104819448, LOC104819646, LOC104819677, LOC104819734, LOC104819774, LOC104819781, LOC104819783, LOC104819787, LOC104819797, LOC104819804,
LOC104819811, LOC104819832, LOC104819858, LOC104820086, LOC104820134, LOC104820165, LOC104820170, LOC104820195, LOC104820206, LOC104820322, LOC104820351, LOC104820361, LOC104820363, LOC104820431, LOC104820465, LOC104820678, LOC104820695, LOC104820708, LOC104820732, LOC104820752, LOC104820753, LOC104820757, LOC104820852, LOC104820912, LOC104820914,
LOC104820929, LOC104820931, LOC104820939, LOC104820953, LOC104821091, LOC104821107, LOC104821134, LOC104821135, LOC104821160, LOC104821163, LOC104821168, LOC104821214, LOC104821234, LOC104821240, LOC104821248, LOC104821276, LOC104821285, LOC104821307, LOC104821332, LOC104821438, LOC104821442, LOC104821559, LOC104821583, LOC104821586, LOC104821701,
LOC104821740, LOC104821850, LOC104821858, LOC104821867, LOC104821881, LOC104821963, LOC104821999, LOC104822046, LOC104822141, LOC104822150, LOC104822155, LOC104822165, LOC104822184, LOC104822200, LOC104822247, LOC104822293, LOC104822300, LOC104822436, LOC104822536, LOC104822614, LOC104822625, LOC104822661, LOC104822694, LOC104822747, LOC104822751,
LOC104822752, LOC104822804, LOC104822805, LOC104822928, LOC104822999, LOC104823119, LOC104823245, LOC104823252, LOC104823265, LOC104823266, LOC104823276, LOC104823304, LOC104823416, LOC104823474, LOC104823475, LOC104823498, LOC104823523, LOC104823537, LOC104823641, LOC104823654, LOC104823695, LOC104823775, LOC104823792, LOC104823893, LOC104823908,
LOC104823924, LOC104824024, LOC104824134, LOC104824142, LOC104824163, LOC104824223, LOC104824242, LOC104824254, LOC104824478, LOC104824482, LOC104824502, LOC104824526, LOC104824650, LOC104824738, LOC104824782, LOC104824787, LOC104824789, LOC104824832, LOC104824838, LOC104824969, LOC104825003, LOC104825021, LOC104825107, LOC104825204, LOC104825302,
LOC104825305, LOC104825338, LOC104825544, LOC104825563, LOC104825577, LOC104825609, LOC104825694, LOC104825798, LOC104825805, LOC104825883, LOC104825924, LOC104825988, LOC104825999, LOC104826004, LOC104826142, LOC104826201, LOC104826259, LOC104826328, LOC104826336, LOC104826342, LOC104826343, LOC104826391, LOC104826542, LOC104826552, LOC104826634,
LOC104826636, LOC104826637, LOC104826726, LOC104826871, LOC104826914, LOC104826928, LOC104826930, LOC104826951, LOC104826956, LOC104826960, LOC104827025, LOC104827082, LOC104827085, LOC104827087, LOC104827101, LOC104827105, LOC104827142, LOC104827191, LOC104827194, LOC104827203, LOC104827204, LOC104827307, LOC104827318, LOC104827331, LOC104827390,
LOC104827401, LOC104827432, LOC104827452, LOC104827453, LOC104827464, LOC104827507, LOC104827673, LOC104827708, TRNAA-AGC, TRNAD-GUC, TRNAE-CUC, TRNAE-UUC, TRNAF-GAA, TRNAG-UCC, TRNAH-GUG, TRNAI-AAU, TRNAK-UUU, TRNAT-CGU, TRNAV-AAC, TRNAV-UAC, TRNAW-CCA

Product: LOB domain-containing protein 19
